Thiosulfate Disproportionation III (SMP0476510, PW497856)

Organism: Salmonella paratyphi B (strain ATCC BAA-1250 / SPB7)
Category: Metabolite Pathway / Metabolic
Propagated by homology from SMP0002072

Summary:
Thiosulfate sulfurtransferase (also known as rhodanese) can facilitate the transfer of a sulfur atom from sulfur donors to nucleophilic sulfur acceptors, and it has been found in many major phyla (prokaryotic and eukaryotic). The role of thiosulfate sulfurtransferase might be the detoxification of cyanide in both bacteria and mammals, or it might also involve in formation of prosthetic groups in iron-sulfur proteins. In this pathway, thiosulfate and hydrogen cyanide have been catalyzed by thiosulfate sulfurtransferase to form thiocyanate and sulfite. Sulfite is used in later sulfur metabolism.

Proteins:
Thiosulfate sulfurtransferase glpE; Sulfurtransferase; ABC transporter substrate-binding protein; Sulfate transport system permease protein cysT; Spermidine/putrescine import ATP-binding protein PotA

Genes in the diagram:
glpE, SPAB_01572, SPAB_00405, SPAB_03474, SPAB_00510, SPAB_00511, SPAB_00512, potA

Compounds and other labels in the diagram:
Adenosine diphosphate; Adenosine triphosphate; Hydrogen cyanide; Hydrogen Ion; Phosphate; Protein; Sulfate; Sulfite; Thiocyanate; Thiosulfate; Water